Target: Rbm12b2
Organism: Mus musculus (translated from human by orthology)
Identifier: Q66JV4
Protein name: RNA-binding protein 12B-B

Regulation collected from pathway and interaction resources:
Binding partners, no direction known: Cacna1a [InnateDB, Lit-BM-17; PMID 21078624]